L-proline degradation into L-glutamate in Epilithonimonas hungarica

Class: Amino-acid degradation. Proteins placed by automatic annotation (unreviewed entries).

Sub-pathway: L-glutamate from L-proline
Step 2 of 2: L-glutamate gamma-semialdehyde dehydrogenase (EC 1.2.1.88). Genes: SAMN05421825_3081 (A0A1G7STL2)
  L-glutamate 5-semialdehyde + NAD(+) + H2O = L-glutamate + NADH + 2 H(+) [RHEA:30235]
